(R)-pantothenate biosynthesis in Metarhizium anisopliae BRIP 53293

Class: Cofactor biosynthesis. Proteins placed by automatic annotation (unreviewed entries).

Sub-pathway: (R)-pantoate from 3-methyl-2-oxobutanoate
Step 1 of 2: 3-methyl-2-oxobutanoate hydroxymethyltransferase (EC 2.1.2.11). Genes: H634G_03093 (A0A0D9PAJ6)
  (6R)-5,10-methylene-5,6,7,8-tetrahydrofolate + 3-methyl-2-oxobutanoate + H2O = 2-dehydropantoate + (6S)-5,6,7,8-tetrahydrofolate [RHEA:11824]

Sub-pathway: (R)-pantothenate from (R)-pantoate and beta-alanine
Step 1 of 1: pantoate--beta-alanine ligase (AMP-forming) (EC 6.3.2.1). Genes: H634G_02221 (A0A0D9P7B1)
  (R)-pantoate + beta-alanine + ATP = (R)-pantothenate + AMP + diphosphate + H(+) [RHEA:10912]
